Guanine degradation in Acidithiobacillus ferrooxidans

Class: Purine metabolism. Proteins placed by automatic annotation (unreviewed entries).

Other members. Genes: DN052_03805 (A0A2W1KSI6)
